AMP biosynthesis via de novo pathway in Lottiidibacillus patelloidae

Class: Purine metabolism. Proteins placed by automatic annotation (unreviewed entries).

Sub-pathway: AMP from IMP
Step 1 of 2: adenylosuccinate synthase (EC 6.3.4.4). Genes: purA (CIB95_10185, A0A263BSN5)
  IMP + L-aspartate + GTP = N(6)-(1,2-dicarboxyethyl)-AMP + GDP + phosphate + 2 H(+) [RHEA:15753]
Step 2 of 2: adenylosuccinate lyase (EC 4.3.2.2). Genes: CIB95_08590 (A0A263BSW4)
  (2S)-2-[5-amino-1-(5-phospho-beta-D-ribosyl)imidazole-4-carboxamido]succinate = 5-amino-1-(5-phospho-beta-D-ribosyl)imidazole-4-carboxamide + fumarate [RHEA:23920]
  N(6)-(1,2-dicarboxyethyl)-AMP = fumarate + AMP [RHEA:16853]
